Organism: Chenopodium quinoa
Source: MapMan bin assignment (PLAZA 5.0)

Hibernation-promoting factor (2):
AUR62006005 LOC110738903

Biogenesis factor (3):
- AUR62004906
- AUR62004907
- AUR62032753

Biogenesis factor (1):
- LOC110707565 (uncharacterized LOC110707565)

Biogenesis factor (3):
- AUR62005603
- AUR62005602
- AUR62024126

Biogenesis factor (2):
- AUR62010365
- LOC110705202 (probable ribosome-binding factor A, chloroplastic)

Biogenesis GTPase (2):
AUR62040532, LOC110720032

MapMan bin: Protein biosynthesis > organelle machinery > plastidial ribosome > plastidial ribosome-associated proteins
Identifier: 17.7.2.3
Parent bin: Protein biosynthesis > organelle machinery > plastidial ribosome
Child terms with annotated genes: Protein biosynthesis > organelle machinery > plastidial ribosome > plastidial ribosome-associated proteins > hibernation-promoting factor (PSRP1) (2); Protein biosynthesis > organelle machinery > plastidial ribosome > plastidial ribosome-associated proteins > ribosome biogenesis factor (PAC) (3); Protein biosynthesis > organelle machinery > plastidial ribosome > plastidial ribosome-associated proteins > ribosome biogenesis factor (CRASS) (1); Protein biosynthesis > organelle machinery > plastidial ribosome > plastidial ribosome-associated proteins > ribosome biogenesis factor (RsgA) (3); Protein biosynthesis > organelle machinery > plastidial ribosome > plastidial ribosome-associated proteins > ribosome biogenesis factor (RBF1) (2); Protein biosynthesis > organelle machinery > plastidial ribosome > plastidial ribosome-associated proteins > ribosome biogenesis GTPase (RgbA) (2)
